Fatty acid biosynthesis in Anoxybacillus kestanbolensis

Class: Lipid metabolism. Proteins placed by automatic annotation (unreviewed entries).

Member: beta-ketoacyl-[acyl-carrier-protein] synthase III (EC 2.3.1.180); branched-chain beta-ketoacyl-[acyl-carrier-protein] synthase (EC 2.3.1.300). Genes: fabH (BO219_00290, A0A1V3FXE2)
  malonyl-[ACP] + acetyl-CoA + H(+) = 3-oxobutanoyl-[ACP] + CO2 + CoA [RHEA:12080]
  2-methylpropanoyl-CoA + malonyl-[ACP] + H(+) = 4-methyl-3-oxopentanoyl-[ACP] + CO2 + CoA [RHEA:42268]
  3-methylbutanoyl-CoA + malonyl-[ACP] + H(+) = 5-methyl-3-oxohexanoyl-[ACP] + CO2 + CoA [RHEA:42272]
  (2S)-2-methylbutanoyl-CoA + malonyl-[ACP] + H(+) = (4S)-4-methyl-3-oxohexanoyl-[ACP] + CO2 + CoA [RHEA:42276]
Member: 3-oxoacyl-[acyl-carrier-protein] reductase (EC 1.1.1.100). Genes: BO219_10225 (A0A1V3FJ79)
  a (3R)-hydroxyacyl-[ACP] + NADP(+) = a 3-oxoacyl-[ACP] + NADPH + H(+) [RHEA:17397]
Member: beta-ketoacyl-[acyl-carrier-protein] synthase I (EC 2.3.1.41); beta-ketoacyl-[acyl-carrier-protein] synthase II (EC 2.3.1.179). Genes: BO219_00285 (A0A1V3FYK3)
  a fatty acyl-[ACP] + malonyl-[ACP] + H(+) = a 3-oxoacyl-[ACP] + holo-[ACP] + CO2 [RHEA:22836]
  (9Z)-hexadecenoyl-[ACP] + malonyl-[ACP] + H(+) = 3-oxo-(11Z)-octadecenoyl-[ACP] + holo-[ACP] + CO2 [RHEA:55040]
Other members. Genes: acpP (BO219_10220, A0A1V3FJB8), BO219_05705 (A0A1V3FTF3)
